One subsystem of Gut microbiome atlas model msp_1992, a genome-scale metabolic model of unclassified Bacteroides (metagenomic species pangenome msp_1992): 12 reactions.
The model file names no subsystems; reactions are grouped by the subsystem or pathway that their identifiers have in BiGG, VMH, KEGG or MetaCyc, so a group may be only a fragment of its pathway.

1. ATP:D-ribose 5-phosphotransferase, EC 2.7.1.15
   ATP + D-Ribose => ADP + ribose-5-phosphate  (cytosol)

2. ATP:D-ribose-5-phosphate pyrophosphotransferase, EC 2.7.6.1
   ATP + ribose-5-phosphate => AMP + PRPP  (cytosol)

3. D-Ribose-5-phosphate ketol-isomerase, EC 5.3.1.6
   ribose-5-phosphate <=> D-Ribulose5-phosphate  (cytosol)

4. D-Ribulose-5-phosphate 3-epimerase, EC 5.1.3.1
   D-Ribulose5-phosphate <=> D-Xylulose5-phosphate  (cytosol)

5. 2-Deoxy-D-ribose-5-phosphate acetaldehyde-lyase, EC 4.1.2.4
   deoxyribose-5-phosphate <=> Acetaldehyde + Glyceraldehyde3-phosphate  (cytosol)

6. Sedoheptulose-7-phosphate:D-glyceraldehyde-3-phosphate, EC 2.2.1.1
   Glyceraldehyde3-phosphate + Sedoheptulose7-phosphate => ribose-5-phosphate + D-Xylulose5-phosphate  (cytosol)

7. 2-dehydro-3-deoxy-D-gluconate-6-phosphate, EC 4.1.2.14
   2-Keto-3-deoxy-6-phosphogluconate <=> Pyruvate + Glyceraldehyde3-phosphate  (cytosol)

8. ATP:2-dehydro-3-deoxy-D-gluconate 6-phosphotransferase, EC 2.7.1.45
   ATP + 2-keto-3-deoxygluconate => ADP + 2-Keto-3-deoxy-6-phosphogluconate  (cytosol)

9. D-gluconate:NADP+ oxidoreductase, EC 1.1.1.215
   NADPH + H+ + 2-Dehydro-D-gluconate => NADP + GLCN  (cytosol)

10. 6-Phospho-D-glucono-1,5-lactone lactonohydrolase, EC 3.1.1.31
   H2O + 6-phospho-D-glucono-1-5-lactone => H+ + 6-Phospho-D-gluconate  (cytosol)

11. Deoxyribokinase, EC 2.7.1.15
   ADP + deoxyribose-5-phosphate <=> ATP + Thyminose  (cytosol)

12. glycerate kinase, EC 2.7.1.31
   ATP + Glycerate => ADP + 2-Phospho-D-glycerate  (cytosol)

Subsystem: Pentose phosphate pathway